Transport, Inner Membrane in Fontibacillus panacisegetis DSM 28129
Subsystem of EMBL GEMs Fontibacillus panacisegetis DSM 28129, a genome-scale metabolic model of Fontibacillus panacisegetis DSM 28129. It holds 103 reactions and 63 genes.
The model file names no subsystems; reactions are grouped by the subsystem or pathway that their identifiers have in BiGG, VMH, KEGG or MetaCyc, so a group may be only a fragment of its pathway.

reaction | equation | compartment | EC | gene rule | PMID
1,2 diacylglycerol transport via flipping (periplasm to cytoplasm, n-C12:0) | 1,2-Diacyl-sn-glycerol (didodecanoyl, n-C12:0) [periplasm] → 1,2-Diacyl-sn-glycerol (didodecanoyl, n-C12:0) [cytosol] | several | - | - | -
1,2 diacylglycerol transport via flipping (periplasm to cytoplasm, n-C14:0) | 1,2-Diacyl-sn-glycerol (ditetradecanoyl, n-C14:0) [periplasm] → 1,2-Diacyl-sn-glycerol (ditetradecanoyl, n-C14:0) [cytosol] | several | - | - | -
1,2 diacylglycerol transport via flipping (periplasm to cytoplasm, n-C16:1) | 1,2-Diacyl-sn-glycerol (dihexadec-9-enoyl, n-C16:1) [periplasm] → 1,2-Diacyl-sn-glycerol (dihexadec-9-enoyl, n-C16:1) [cytosol] | several | - | - | -
1,2 diacylglycerol transport via flipping (periplasm to cytoplasm, n-C18:0) | 1,2-Diacyl-sn-glycerol (dioctadecanoyl, n-C18:0) [periplasm] → 1,2-Diacyl-sn-glycerol (dioctadecanoyl, n-C18:0) [cytosol] | several | - | - | -
1,2 diacylglycerol transport via flipping (periplasm to cytoplasm, n-C18:1) | 1,2-Diacyl-sn-glycerol (dioctadec-11-enoyl, n-C18:1) [periplasm] → 1,2-Diacyl-sn-glycerol (dioctadec-11-enoyl, n-C18:1) [cytosol] | several | - | - | -
2-Acyl-sn-glycero-3-phosphatidate (n-C12:0) transporter via facilitated diffusion (periplasm) | 2-dodecanoyl-sn-glycerol 3-phosphate [periplasm] → 2-dodecanoyl-sn-glycerol 3-phosphate [cytosol] | several | - | - | -
2-Acyl-sn-glycero-3-phosphatidate (n-C14:0) transporter via facilitated diffusion (periplasm) | 2-tetradecanoyl-sn-glycerol 3-phosphate [periplasm] → 2-tetradecanoyl-sn-glycerol 3-phosphate [cytosol] | several | - | - | -
2-Acyl-sn-glycero-3-phosphatidate (n-C16:0) transporter via facilitated diffusion (periplasm) | 2-hexadecanoyl-sn-glycerol 3-phosphate [periplasm] → 2-hexadecanoyl-sn-glycerol 3-phosphate [cytosol] | several | - | - | -
2-Acyl-sn-glycero-3-phosphatidate (n-C18:0) transporter via facilitated diffusion (periplasm) | 2-octadecanoyl-sn-glycerol 3-phosphate [periplasm] → 2-octadecanoyl-sn-glycerol 3-phosphate [cytosol] | several | - | - | -
2-Acyl-sn-glycero-3-phosphatidate (n-C18:1) transporter via facilitated diffusion (periplasm) | 2-octadec-11-enoyl-sn-glycerol 3-phosphate [periplasm] → 2-octadec-11-enoyl-sn-glycerol 3-phosphate [cytosol] | several | - | - | -
2-Acyl-sn-glycero-3-phosphoethanolamine (n-C12:0) transporter via facilitated diffusion (periplasm) | 2-Acyl-sn-glycero-3-phosphoethanolamine (n-C12:0) [periplasm] → 2-Acyl-sn-glycero-3-phosphoethanolamine (n-C12:0) [cytosol] | several | - | - | -
2-Acyl-sn-glycero-3-phosphoethanolamine (n-C14:0) transporter via facilitated diffusion (periplasm) | 2-Acyl-sn-glycero-3-phosphoethanolamine (n-C14:0) [periplasm] → 2-Acyl-sn-glycero-3-phosphoethanolamine (n-C14:0) [cytosol] | several | - | - | -
2-Acyl-sn-glycero-3-phosphoethanolamine (n-C14:1) transporter via facilitated diffusion (periplasm) | 2-Acyl-sn-glycero-3-phosphoethanolamine (n-C14:1) [periplasm] → 2-Acyl-sn-glycero-3-phosphoethanolamine (n-C14:1) [cytosol] | several | - | - | -
2-Acyl-sn-glycero-3-phosphoethanolamine (n-C16:0) transporter via facilitated diffusion (periplasm) | 2-Acyl-sn-glycero-3-phosphoethanolamine (n-C16:0) [periplasm] → 2-Acyl-sn-glycero-3-phosphoethanolamine (n-C16:0) [cytosol] | several | - | - | -
2-Acyl-sn-glycero-3-phosphoethanolamine (n-C16:1) transporter via facilitated diffusion (periplasm) | 2-Acyl-sn-glycero-3-phosphoethanolamine (n-C16:1) [periplasm] → 2-Acyl-sn-glycero-3-phosphoethanolamine (n-C16:1) [cytosol] | several | - | - | -
2-Acyl-sn-glycero-3-phosphoethanolamine (n-C18:0) transporter via facilitated diffusion (periplasm) | 2-Acyl-sn-glycero-3-phosphoethanolamine (n-C18:0) [periplasm] → 2-Acyl-sn-glycero-3-phosphoethanolamine (n-C18:0) [cytosol] | several | - | - | -
2-Acyl-sn-glycero-3-phosphoethanolamine (n-C18:1) transporter via facilitated diffusion (periplasm) | 2-Acyl-sn-glycero-3-phosphoethanolamine (n-C18:1) [periplasm] → 2-Acyl-sn-glycero-3-phosphoethanolamine (n-C18:1) [cytosol] | several | - | - | -
2-Acyl-sn-glycero-3-phosphoglycerol (n-C16:0) transporter via facilitated diffusion (periplasm) | 2-Acyl-sn-glycero-3-phosphoglycerol (n-C16:0) [periplasm] → 2-Acyl-sn-glycero-3-phosphoglycerol (n-C16:0) [cytosol] | several | - | - | -
2-Acyl-sn-glycero-3-phosphoglycerol (n-C18:0) transporter via facilitated diffusion (periplasm) | 2-Acyl-sn-glycero-3-phosphoglycerol (n-C18:0) [periplasm] → 2-Acyl-sn-glycero-3-phosphoglycerol (n-C18:0) [cytosol] | several | - | - | -
2DHGLCNkt tpp | H+ [periplasm] + 2-Dehydro-D-gluconate [periplasm] → H+ [cytosol] + 2-Dehydro-D-gluconate [cytosol] | several | - | - | -
3OXOADPt LPAREN pp RPAREN | H+ [periplasm] + 3-Oxoadipate [periplasm] ⇌ H+ [cytosol] + 3-Oxoadipate [cytosol] | several | - | - | -
4 hydroxyphenylacetate transport in via proton symport periplasm | H+ [periplasm] + 4-Hydroxyphenylacetate [periplasm] → H+ [cytosol] + 4-Hydroxyphenylacetate [cytosol] | several | - | WP_091227271.1 or WP_091236568.1 | -
Adenine transport via proton symport (reversible) (periplasm) | Adenine [periplasm] + H+ [periplasm] ⇌ Adenine [cytosol] + H+ [cytosol] | several | - | WP_091233307.1 | -
D-alanyl-D-alanine (DalaDala) transport via ABC system (periplasm) | ATP [cytosol] + H2O [cytosol] + D-Alanyl-D-alanine [periplasm] → ADP [cytosol] + D-Alanyl-D-alanine [cytosol] + H+ [cytosol] + Phosphate [cytosol] | several | - | (WP_091227175.1 and WP_091227182.1 and WP_091233266.1 and WP_091233273.1 and WP_091233518.1) or (WP_091230838.1 and WP_091235764.1 and WP_091235810.1 and WP_091235850.1 and WP_091235856.1) | -
Butanol transport via proton symport (periplasm) | H+ [periplasm] + Butanol [periplasm] ⇌ H+ [cytosol] + Butanol [cytosol] | several | - | - | -
Butanesulfonate transport via ABC system (periplasm) | ATP [cytosol] + H2O [cytosol] + Butanesulfonate [periplasm] → ADP [cytosol] + Butanesulfonate [cytosol] + H+ [cytosol] + Phosphate [cytosol] | several | - | WP_091226863.1 and WP_091226865.1 and WP_091226931.1 | -
Benzoate transport in via proton symport (periplasm) | H+ [periplasm] + Benzoate [periplasm] → H+ [cytosol] + Benzoate [cytosol] | several | - | WP_091225930.1 | -
Cellobiose transport via PEPPyr PTS | Phosphoenolpyruvate [cytosol] + Cellobiose [extracellular space] → Pyruvate [cytosol] + 6pgg c [cytosol] | several | - | (WP_091226688.1 and WP_091233189.1 and WP_091233192.1) or (WP_091226684.1 and WP_091226688.1 and WP_091226907.1 and WP_091233189.1 and WP_091233192.1) | -
L-Cysteinylglycine (Cys-Gly) transport via ABC system (periplasm) | ATP [cytosol] + H2O [cytosol] + Cys-Gly [periplasm] → ADP [cytosol] + Cys-Gly [cytosol] + H+ [cytosol] + Phosphate [cytosol] | several | - | WP_091230838.1 and WP_091235764.1 and WP_091235810.1 and WP_091235850.1 and WP_091235856.1 | -
Chitobiose transport via PEP:Pyr PTS (periplasm) | Phosphoenolpyruvate [cytosol] + N,N'-diacetylchitobiose [periplasm] → Diacetylchitobiose-6-phosphate [cytosol] + Pyruvate [cytosol] | several | - | WP_091227773.1 | -
CO2 transporter via diffusion (periplasm) | CO2 [periplasm] ⇌ CO2 [cytosol] | several | - | none (spontaneous) | -
D-carnitine outward transport (H+ antiport) | D-Carnitine [periplasm] + H+ [periplasm] ⇌ D-Carnitine [cytosol] + H+ [cytosol] | several | - | WP_091225881.1 | -
L-carnitine outward transport (H+ antiport) | L-Carnitine [periplasm] + H+ [periplasm] ⇌ L-Carnitine [cytosol] + H+ [cytosol] | several | - | WP_091225881.1 | -
Chromate transport via ABC system (periplasm) | ATP [cytosol] + H2O [cytosol] + Chromate [periplasm] → ADP [cytosol] + H+ [cytosol] + Phosphate [cytosol] + Chromate [cytosol] | several | - | WP_091232778.1 and WP_091235401.1 and WP_091235404.1 and WP_091235406.1 | -
D-arabinose transport via proton antiport (periplasm) | H+ [periplasm] + D Arabinose [cytosol] → H+ [cytosol] + D Arabinose [periplasm] | several | - | WP_091230791.1 or WP_091236342.1 | -
Ethanesulfonate transport via ABC system (periplasm) | ATP [cytosol] + H2O [cytosol] + Ethanesulfonate [periplasm] → ADP [cytosol] + Ethanesulfonate [cytosol] + H+ [cytosol] + Phosphate [cytosol] | several | - | (WP_091226863.1 and WP_091226931.1 and WP_091226961.1) or (WP_091236469.1 and WP_091236472.1 and WP_091236494.1) | -
Ethanol reversible transport via diffusion (periplasm) | Ethanol [periplasm] ⇌ Ethanol [cytosol] | several | - | none (spontaneous) | -
Fatty-acid--CoA ligase (isobutanoate transport via vectoral Co-A coupling) | ATP [cytosol] + CoA [cytosol] + H+ [periplasm] + Isobutyrate [periplasm] → AMP [cytosol] + H+ [cytosol] + Diphosphate [cytosol] + Isobutyryl-CoA [cytosol] | several | - | WP_091232883.1 | -
Fatty-acid--CoA ligase (butanoate transport via vectoral Co-A coupling) | ATP [cytosol] + CoA [cytosol] + Butyrate (n-C4:0) [periplasm] + H+ [periplasm] → AMP [cytosol] + Butanoyl-CoA [cytosol] + H+ [cytosol] + Diphosphate [cytosol] | several | - | WP_091232883.1 | -
Fatty-acid--CoA ligase (isovalerate transport via vectoral Co-A coupling) | ATP [cytosol] + CoA [cytosol] + H+ [periplasm] + 3-Methylbutanoic acid [periplasm] → AMP [cytosol] + H+ [cytosol] + Diphosphate [cytosol] + Isovaleryl-CoA [cytosol] | several | - | WP_091232883.1 | -
Iron (II) transport via ABC system (GTP) (periplasm) | GTP [cytosol] + H2O [cytosol] + Fe2+ [periplasm] → Fe2+ [cytosol] + GDP [cytosol] + H+ [cytosol] + Phosphate [cytosol] | several | - | WP_091226355.1 | -
Iron (III) transport via ABC system (GTP) (periplasm) | GTP [cytosol] + H2O [cytosol] + Fe3+ [periplasm] → Fe3+ [cytosol] + GDP [cytosol] + H+ [cytosol] + Phosphate [cytosol] | several | - | WP_091226355.1 | -
Fructoselysine transport via proton symport (periplasm) | Fructoselysine [periplasm] + H+ [periplasm] → Fructoselysine [cytosol] + H+ [cytosol] | several | - | - | -
D-galactose transport in via proton symport (periplasm) | D-Galactose [periplasm] + H+ [periplasm] → D-Galactose [cytosol] + H+ [cytosol] | several | - | WP_091225881.1 | -
D-gluconate transport via proton symport, reversible (periplasm) | D-Gluconate [periplasm] + H+ [periplasm] ⇌ D-Gluconate [cytosol] + H+ [cytosol] | several | - | WP_091227453.1 | -
D-glucarate transport via proton symport, reversible (periplasm) | D-Glucarate [periplasm] + H+ [periplasm] ⇌ D-Glucarate [cytosol] + H+ [cytosol] | several | - | WP_091236568.1 | -
D-glucose transport in via proton symport (periplasm) | D-Glucose [periplasm] + H+ [periplasm] → D-Glucose [cytosol] + H+ [cytosol] | several | - | WP_091225881.1 | -
Glycerol transport via channel (periplasm) | Glycerol [cytosol] ⇌ Glycerol [periplasm] | several | - | none (spontaneous) | -
H2O transport via diffusion (periplasm) | H2O [periplasm] ⇌ H2O [cytosol] | several | - | none (spontaneous) | -
Isethionate transport via ABC system (periplasm) | ATP [cytosol] + H2O [cytosol] + Isethionic acid [periplasm] → ADP [cytosol] + H+ [cytosol] + Isethionic acid [cytosol] + Phosphate [cytosol] | several | - | (WP_091226863.1 and WP_091226865.1 and WP_091226931.1) or (WP_091226863.1 and WP_091226931.1 and WP_091226961.1) or (WP_091236469.1 and WP_091236472.1 and WP_091236494.1) | -
Lactose transport via proton aniport (periplasm) | Lactose [cytosol] + H+ [periplasm] → H+ [cytosol] + Lactose [periplasm] | several | - | WP_091230791.1 or WP_091235539.1 | -
L-lysine transport in via proton symport (periplasm) | H+ [periplasm] + L-Lysine [periplasm] → H+ [cytosol] + L-Lysine [cytosol] | several | - | WP_091227356.1 | -
Methanol reversible transport via diffusion (periplasm) | Methanol [periplasm] ⇌ Methanol [cytosol] | several | - | none (spontaneous) | -
Methanesulfonate transport via ABC system (periplasm) | ATP [cytosol] + H2O [cytosol] + Methanesulfonate [periplasm] → ADP [cytosol] + H+ [cytosol] + Methanesulfonate [cytosol] + Phosphate [cytosol] | several | - | (WP_091226863.1 and WP_091226931.1 and WP_091226961.1) or (WP_091236469.1 and WP_091236472.1 and WP_091236494.1) | -
Nitrate transport in via proton symport (periplasm) | H+ [periplasm] + Nitrate [periplasm] → H+ [cytosol] + Nitrate [cytosol] | several | - | - | -
Oxalate:Formate antiporter (periplasm) | Formate [cytosol] + Oxalate [periplasm] ⇌ Oxalate [cytosol] + Formate [periplasm] | several | - | - | -
Phosphatidate transport via ABC system (n-C12:0, periplasm) | ATP [cytosol] + H2O [cytosol] + 1,2-didodecanoyl-sn-glycerol 3-phosphate [cytosol] → ADP [cytosol] + H+ [cytosol] + Phosphate [cytosol] + 1,2-didodecanoyl-sn-glycerol 3-phosphate [periplasm] | several | - | WP_091226059.1 or WP_091229452.1 | -
Phosphatidate transport via ABC system (n-C14:0, periplasm) | ATP [cytosol] + H2O [cytosol] + 1,2-ditetradecanoyl-sn-glycerol 3-phosphate [cytosol] → ADP [cytosol] + H+ [cytosol] + Phosphate [cytosol] + 1,2-ditetradecanoyl-sn-glycerol 3-phosphate [periplasm] | several | - | WP_091226059.1 or WP_091229452.1 | -
Phosphatidate transport via ABC system (n-C16:0, periplasm) | ATP [cytosol] + H2O [cytosol] + 1,2-dihexadecanoyl-sn-glycerol 3-phosphate [cytosol] → ADP [cytosol] + H+ [cytosol] + Phosphate [cytosol] + 1,2-dihexadecanoyl-sn-glycerol 3-phosphate [periplasm] | several | - | WP_091226059.1 or WP_091229452.1 | -
Phosphatidate transport via ABC system (n-C16:1, periplasm) | ATP [cytosol] + H2O [cytosol] + 1,2-dihexadec-9-enoyl-sn-glycerol 3-phosphate [cytosol] → ADP [cytosol] + H+ [cytosol] + Phosphate [cytosol] + 1,2-dihexadec-9-enoyl-sn-glycerol 3-phosphate [periplasm] | several | - | WP_091226059.1 or WP_091229452.1 | -
Phosphatidate transport via ABC system (n-C18:1, periplasm) | ATP [cytosol] + H2O [cytosol] + 1,2-dioctadec-11-enoyl-sn-glycerol 3-phosphate [cytosol] → ADP [cytosol] + H+ [cytosol] + Phosphate [cytosol] + 1,2-dioctadec-11-enoyl-sn-glycerol 3-phosphate [periplasm] | several | - | WP_091226059.1 or WP_091229452.1 | -
Phenylacetic acid transport via sodium symport MSF | Sodium [periplasm] + Phenylacetic acid [periplasm] ⇌ Sodium [cytosol] + Phenylacetic acid [cytosol] | several | - | - | -
Phosphatidylethanolamine transport via ABC system (n-C12:0, periplasm) | ATP [cytosol] + H2O [cytosol] + Phosphatidylethanolamine (didodecanoyl, n-C12:0) [cytosol] → ADP [cytosol] + H+ [cytosol] + Phosphate [cytosol] + Phosphatidylethanolamine (didodecanoyl, n-C12:0) [periplasm] | several | - | WP_091226059.1 or WP_091229452.1 | -
Phosphatidylethanolamine transport via ABC system (n-C14:0, periplasm) | ATP [cytosol] + H2O [cytosol] + Phosphatidylethanolamine (ditetradecanoyl, n-C14:0) [cytosol] → ADP [cytosol] + H+ [cytosol] + Phosphate [cytosol] + Phosphatidylethanolamine (ditetradecanoyl, n-C14:0) [periplasm] | several | - | WP_091226059.1 or WP_091229452.1 | -
Phosphatidylethanolamine transport via ABC system (n-C14:1, periplasm) | ATP [cytosol] + H2O [cytosol] + Phosphatidylethanolamine (ditetradec-7-enoyl, n-C14:1) [cytosol] → ADP [cytosol] + H+ [cytosol] + Phosphate [cytosol] + Phosphatidylethanolamine (ditetradec-7-enoyl, n-C14:1) [periplasm] | several | - | WP_091226059.1 or WP_091229452.1 | -
Phosphatidylethanolamine transport via ABC system (n-C16:0, periplasm) | ATP [cytosol] + H2O [cytosol] + Phosphatidylethanolamine (dihexadecanoyl, n-C16:0) [cytosol] → ADP [cytosol] + H+ [cytosol] + Phosphate [cytosol] + Phosphatidylethanolamine (dihexadecanoyl, n-C16:0) [periplasm] | several | - | WP_091226059.1 or WP_091229452.1 | -
Phosphatidylethanolamine transport via ABC system (n-C16:1, periplasm) | ATP [cytosol] + H2O [cytosol] + Phosphatidylethanolamine (dihexadec-9enoyl, n-C16:1) [cytosol] → ADP [cytosol] + H+ [cytosol] + Phosphate [cytosol] + Phosphatidylethanolamine (dihexadec-9enoyl, n-C16:1) [periplasm] | several | - | WP_091226059.1 or WP_091229452.1 | -
Phosphatidylethanolamine transport via ABC system (n-C18:0, periplasm) | ATP [cytosol] + H2O [cytosol] + Phosphatidylethanolamine (dioctadecanoyl, n-C18:0) [cytosol] → ADP [cytosol] + H+ [cytosol] + Phosphate [cytosol] + Phosphatidylethanolamine (dioctadecanoyl, n-C18:0) [periplasm] | several | - | WP_091226059.1 or WP_091229452.1 | -
Phosphatidylethanolamine transport via ABC system (n-C18:1, periplasm) | ATP [cytosol] + H2O [cytosol] + Phosphatidylethanolamine (dioctadec-11-enoyl, n-C18:1) [cytosol] → ADP [cytosol] + H+ [cytosol] + Phosphate [cytosol] + Phosphatidylethanolamine (dioctadec-11-enoyl, n-C18:1) [periplasm] | several | - | WP_091226059.1 or WP_091229452.1 | -
Phosphatidylglycerol transport via ABC system (n-C12:0, periplasm) | ATP [cytosol] + H2O [cytosol] + Phosphatidylglycerol (didodecanoyl, n-C12:0) [cytosol] → ADP [cytosol] + H+ [cytosol] + Phosphate [cytosol] + Phosphatidylglycerol (didodecanoyl, n-C12:0) [periplasm] | several | - | WP_091226059.1 or WP_091229452.1 | -
Phosphatidylglycerol transport via ABC system (n-C14:0, periplasm) | ATP [cytosol] + H2O [cytosol] + Phosphatidylglycerol (ditetradecanoyl, n-C14:0) [cytosol] → ADP [cytosol] + H+ [cytosol] + Phosphate [cytosol] + Phosphatidylglycerol (ditetradecanoyl, n-C14:0) [periplasm] | several | - | WP_091226059.1 or WP_091229452.1 | -
Phosphatidylglycerol transport via ABC system (n-C16:0, periplasm) | ATP [cytosol] + H2O [cytosol] + Phosphatidylglycerol (dihexadecanoyl, n-C16:0) [cytosol] → ADP [cytosol] + H+ [cytosol] + Phosphate [cytosol] + Phosphatidylglycerol (dihexadecanoyl, n-C16:0) [periplasm] | several | - | WP_091226059.1 or WP_091229452.1 | -
Phosphatidylglycerol transport via ABC system (n-C16:1, periplasm) | ATP [cytosol] + H2O [cytosol] + Phosphatidylglycerol (dihexadec-9-enoyl, n-C16:1) [cytosol] → ADP [cytosol] + H+ [cytosol] + Phosphate [cytosol] + Phosphatidylglycerol (dihexadec-9-enoyl, n-C16:1) [periplasm] | several | - | WP_091226059.1 or WP_091229452.1 | -
Phosphatidylglycerol transport via ABC system (n-C18:0, periplasm) | ATP [cytosol] + H2O [cytosol] + Phosphatidylglycerol (dioctadecanoyl, n-C18:0) [cytosol] → ADP [cytosol] + H+ [cytosol] + Phosphate [cytosol] + Phosphatidylglycerol (dioctadecanoyl, n-C18:0) [periplasm] | several | - | WP_091226059.1 or WP_091229452.1 | -
Phosphatidylglycerol transport via ABC system (n-C18:1, periplasm) | ATP [cytosol] + H2O [cytosol] + Phosphatidylglycerol (dioctadec-11-enoyl, n-C18:1) [cytosol] → ADP [cytosol] + H+ [cytosol] + Phosphate [cytosol] + Phosphatidylglycerol (dioctadec-11-enoyl, n-C18:1) [periplasm] | several | - | WP_091226059.1 or WP_091229452.1 | -
Phosphatidylglycerophosphate transport via ABC system (n-C12:0, periplasm) | ATP [cytosol] + H2O [cytosol] + Phosphatidylglycerophosphate (didodecanoyl, n-C12:0) [cytosol] → ADP [cytosol] + H+ [cytosol] + Phosphate [cytosol] + Phosphatidylglycerophosphate (didodecanoyl, n-C12:0) [periplasm] | several | - | WP_091226059.1 or WP_091229452.1 | -
Phosphatidylglycerophosphate transport via ABC system (n-C14:0, periplasm) | ATP [cytosol] + H2O [cytosol] + Phosphatidylglycerophosphate (ditetradecanoyl, n-C14:0) [cytosol] → ADP [cytosol] + H+ [cytosol] + Phosphate [cytosol] + Phosphatidylglycerophosphate (ditetradecanoyl, n-C14:0) [periplasm] | several | - | WP_091226059.1 or WP_091229452.1 | -
Phosphatidylglycerophosphate transport via ABC system (n-C16:0, periplasm) | ATP [cytosol] + H2O [cytosol] + Phosphatidylglycerophosphate (dihexadecanoyl, n-C16:0) [cytosol] → ADP [cytosol] + H+ [cytosol] + Phosphate [cytosol] + Phosphatidylglycerophosphate (dihexadecanoyl, n-C16:0) [periplasm] | several | - | WP_091226059.1 or WP_091229452.1 | -
Phosphatidylglycerophosphate transport via ABC system (n-C16:1, periplasm) | ATP [cytosol] + H2O [cytosol] + Phosphatidylglycerophosphate (dihexadec-9-enoyl, n-C16:1) [cytosol] → ADP [cytosol] + H+ [cytosol] + Phosphate [cytosol] + Phosphatidylglycerophosphate (dihexadec-9-enoyl, n-C16:1) [periplasm] | several | - | WP_091226059.1 or WP_091229452.1 | -
Phosphatidylglycerophosphate transport via ABC system (n-C18:0, periplasm) | ATP [cytosol] + H2O [cytosol] + Phosphatidylglycerophosphate (dioctadecanoyl, n-C18:0) [cytosol] → ADP [cytosol] + H+ [cytosol] + Phosphate [cytosol] + Phosphatidylglycerophosphate (dioctadecanoyl, n-C18:0) [periplasm] | several | - | WP_091226059.1 or WP_091229452.1 | -
Phosphatidylglycerophosphate transport via ABC system (n-C18:1, periplasm) | ATP [cytosol] + H2O [cytosol] + Phosphatidylglycerophosphate (dioctadec-11-enoyl, n-C18:1) [cytosol] → ADP [cytosol] + H+ [cytosol] + Phosphate [cytosol] + Phosphatidylglycerophosphate (dioctadec-11-enoyl, n-C18:1) [periplasm] | several | - | WP_091226059.1 or WP_091229452.1 | -
H+/Propionate symporter (periplasm) | H+ [periplasm] + Propionate (n-C3:0) [periplasm] → H+ [cytosol] + Propionate (n-C3:0) [cytosol] | several | - | - | -
L-proline reversible transport via proton symport (periplasm) | H+ [periplasm] + L-Proline [periplasm] ⇌ H+ [cytosol] + L-Proline [cytosol] | several | - | WP_091225881.1 | -
Putrescine transport via ABC system (periplasm) | ATP [cytosol] + H2O [cytosol] + Putrescine [periplasm] → ADP [cytosol] + H+ [cytosol] + Phosphate [cytosol] + Putrescine [cytosol] | several | 3.6.3.31 | WP_091228288.1 | -
D-ribose transport via ABC system (periplasm) | ATP [cytosol] + H2O [cytosol] + D-Ribose [periplasm] → ADP [cytosol] + H+ [cytosol] + Phosphate [cytosol] + D-Ribose [cytosol] | several | 3.6.3.17 | WP_091235329.1 | -
Salmochelin S4 transport via ABC system periplasm | ATP [cytosol] + H2O [cytosol] + Salmochelin-S4 [cytosol] → ADP [cytosol] + H+ [cytosol] + Phosphate [cytosol] + Salmochelin-S4 [periplasm] | several | - | WP_091226064.1 | -
Sulfite transport via ABC system (periplasm) | ATP [cytosol] + H2O [cytosol] + Sulfite [periplasm] → ADP [cytosol] + H+ [cytosol] + Phosphate [cytosol] + Sulfite [cytosol] | several | - | WP_091232778.1 and WP_091235401.1 and WP_091235404.1 and WP_091235406.1 | -
Sucrose transport via PEP:Pyr  (periplasm) | Phosphoenolpyruvate [cytosol] + Sucrose [periplasm] → Pyruvate [cytosol] + Sucrose 6-phosphate [cytosol] | several | - | WP_091229898.1 | -
Sulfoacetate transport via ABC system (periplasm) | ATP [cytosol] + H2O [cytosol] + Sulfoacetate [periplasm] → ADP [cytosol] + H+ [cytosol] + Phosphate [cytosol] + Sulfoacetate [cytosol] | several | - | - | -
Taurine transport via ABC system (periplasm) | ATP [cytosol] + H2O [cytosol] + Taurine [periplasm] → ADP [cytosol] + H+ [cytosol] + Phosphate [cytosol] + Taurine [cytosol] | several | 3.6.3.36 | (WP_091226863.1 and WP_091226865.1 and WP_091226931.1) or (WP_091226863.1 and WP_091226931.1 and WP_091226961.1) or (WP_091236469.1 and WP_091236472.1 and WP_091236494.1) | -
Uracil transport in via proton symport (periplasm) | H+ [periplasm] + Uracil [periplasm] → H+ [cytosol] + Uracil [cytosol] | several | - | WP_091233057.1 | -
D-xylose transport via ABC system (periplasm) | ATP [cytosol] + H2O [cytosol] + D-Xylose [periplasm] → ADP [cytosol] + H+ [cytosol] + Phosphate [cytosol] + D-Xylose [cytosol] | several | - | WP_091229328.1 and WP_091229330.1 and WP_091229684.1 | -
D-xylose transport in via proton symport (periplasm) | H+ [periplasm] + D-Xylose [periplasm] → H+ [cytosol] + D-Xylose [cytosol] | several | - | WP_091231556.1 | -
L-xylulose transport in via proton symport (periplasm) | H+ [periplasm] + L-Xylulose [periplasm] → H+ [cytosol] + L-Xylulose [cytosol] | several | - | - | -
L-arabinose transport via proton symport (periplasm) | L-Arabinose [periplasm] + H+ [periplasm] ⇌ L-Arabinose [cytosol] + H+ [cytosol] | several | - | - | -
L-arabinose transport via proton antiport (periplasm) | L-Arabinose [cytosol] + H+ [periplasm] → H+ [cytosol] + L-Arabinose [periplasm] | several | - | WP_091230791.1 | -
L-cysteine export via ABC system (cytoplasm to periplasm) | ATP [cytosol] + L-Cysteine [cytosol] + H2O [cytosol] → ADP [cytosol] + H+ [cytosol] + Phosphate [cytosol] + L-Cysteine [periplasm] | several | 3.6.3.21 | WP_091230534.1 and WP_091230536.1 | -
L-cysteine uptake via ABC system (periplasm) | ATP [cytosol] + H2O [cytosol] + L-Cysteine [periplasm] → ADP [cytosol] + L-Cysteine [cytosol] + H+ [cytosol] + Phosphate [cytosol] | several | 3.6.3.21 | WP_091233651.1 and WP_091233871.1 and WP_091235870.1 | -
L-cysteine export via facilitated transport | L-Cysteine [cytosol] → L-Cysteine [periplasm] | several | - | WP_091225726.1 | -
Glutathione export via ABC system (cytoplasm to periplasm) | ATP [cytosol] + Reduced glutathione [cytosol] + H2O [cytosol] → ADP [cytosol] + H+ [cytosol] + Phosphate [cytosol] + Reduced glutathione [periplasm] | several | - | WP_091226066.1 or (WP_091230534.1 and WP_091230536.1) | -
Reduced glutathione via ABC system (periplasm) | ATP [cytosol] + H2O [cytosol] + Reduced glutathione [periplasm] → ADP [cytosol] + Reduced glutathione [cytosol] + H+ [cytosol] + Phosphate [cytosol] | several | - | (WP_091230395.1 and WP_091233521.1 and WP_091235810.1 and WP_091235898.1) or (WP_091233521.1 and WP_091235764.1 and WP_091235768.1 and WP_091235810.1) | -
Melibiose transport in via symport (periplasm) | H+ [periplasm] + Melibiose [periplasm] → H+ [cytosol] + Melibiose [cytosol] | several | - | WP_091226874.1 or WP_091235178.1 | -
Melibiose transport in via antiport (periplasm) | Melibiose [cytosol] + H+ [periplasm] → H+ [cytosol] + Melibiose [periplasm] | several | - | WP_091230791.1 | -